MapMan bin: Protein translocation > nucleus > nucleocytoplasmic transport > nuclear pore complex (NPC) > nuclear basket > nucleoporin (NUP1/NUP136)
Species: Capsicum annuum
Database: MapMan bin assignment (PLAZA 5.0)
Identifier: 23.5.1.1.5.3
Parent bin: Protein translocation > nucleus > nucleocytoplasmic transport > nuclear pore complex (NPC) > nuclear basket

Genes assigned to this bin (3):
- CAN.G143.56
- CAN.G1433.1
- CAN.G765.13
